Pathway: Lysine degradation - Electrophorus electricus (electric eel)
KEGG pathway eee00310
Organism: Electrophorus electricus (electric eel) (Eukaryotes > Animals > Fishes > Gymnotiformes)
Derived from the reference map by orthology, which does not show that the pathway is active here.
Class: Metabolism > Amino acid metabolism

Lysine degradation, lysine => saccharopine => acetoacetyl-CoA (module M00032, complete in this genome)
(1) L-Lysine => N6-(L-1,3-Dicarboxypropyl)-L-lysine. N6-(L-1,3-Dicarboxypropyl)-L-lysine + NADP+ + H2O <=> L-Lysine + 2-Oxoglutarate + NADPH + H+ (R00716, EC 1.5.1.8). Catalysed by alpha-aminoadipic semialdehyde synthase: aass (113582558).
(2) N6-(L-1,3-Dicarboxypropyl)-L-lysine <=> L-2-Aminoadipate 6-semialdehyde. N6-(L-1,3-Dicarboxypropyl)-L-lysine + NAD+ + H2O <=> L-Glutamate + L-2-Aminoadipate 6-semialdehyde + NADH + H+ (R02313, EC 1.5.1.9). Catalysed by alpha-aminoadipic semialdehyde synthase: aass.
(3) L-2-Aminoadipate 6-semialdehyde => L-2-Aminoadipate. L-2-Aminoadipate 6-semialdehyde + NAD+ + H2O <=> L-2-Aminoadipate + NADH + H+ (R03102, EC 1.2.1.31). Catalysed by aldehyde dehydrogenase family 7 member A1: aldh7a1 (113589019). Alternatively: L-2-Aminoadipate 6-semialdehyde + NADP+ + H2O <=> L-2-Aminoadipate + NADPH + H+ (R03103, EC 1.2.1.31). Catalysed by aldehyde dehydrogenase family 7 member A1: aldh7a1.
(4) L-2-Aminoadipate <=> 2-Oxoadipate. L-2-Aminoadipate + 2-Oxoglutarate <=> 2-Oxoadipate + L-Glutamate (R01939, EC 2.6.1.39). Catalysed by kynurenine/2-aminoadipate aminotransferase: aadat (113585158).
(5) 2-Oxoadipate + Enzyme N6-(lipoyl)lysine => [Dihydrolipoyllysine-residue succinyltransferase] S-glutaryldihydrolipoyllysine. 2-Oxoadipate + Enzyme N6-(lipoyl)lysine <=> [Dihydrolipoyllysine-residue succinyltransferase] S-glutaryldihydrolipoyllysine + CO2 (R01940, EC 1.2.4.-). Catalysed by 2-oxoadipate dehydrogenase E1 component: dhtkd1 (113584502). Alternatively: 2-Oxoadipate + Thiamin diphosphate <=> 4-Carboxy-1-hydroxybutyryl-ThPP + CO2 (R13166, EC 1.2.4.-). Catalysed by 2-oxoadipate dehydrogenase E1 component: dhtkd1. Then: 4-Carboxy-1-hydroxybutyryl-ThPP + Enzyme N6-(lipoyl)lysine <=> [Dihydrolipoyllysine-residue succinyltransferase] S-glutaryldihydrolipoyllysine + Thiamin diphosphate (R13167, EC 1.2.4.-). Catalysed by 2-oxoadipate dehydrogenase E1 component: dhtkd1.
(6) [Dihydrolipoyllysine-residue succinyltransferase] S-glutaryldihydrolipoyllysine => Glutaryl-CoA. Glutaryl-CoA + Enzyme N6-(dihydrolipoyl)lysine <=> CoA + [Dihydrolipoyllysine-residue succinyltransferase] S-glutaryldihydrolipoyllysine (R02571, EC 2.3.1.61). Catalysed by 2-oxoglutarate dehydrogenase E2 component (dihydrolipoamide succinyltransferase): dlst (113585928).
  Alternative to steps 5-6: 2-Oxoadipate => Glutaryl-CoA. 2-Oxoadipate + CoA + NAD+ <=> Glutaryl-CoA + CO2 + NADH + H+ (R01933, EC 1.2.1.-). Catalysed by dihydrolipoyl dehydrogenase: dld (113584051); 2-oxoglutarate dehydrogenase E2 component (dihydrolipoamide succinyltransferase): dlst; 2-oxoadipate dehydrogenase E1 component: dhtkd1.
(7) New starting compound: Enzyme N6-(dihydrolipoyl)lysine => Enzyme N6-(lipoyl)lysine. Enzyme N6-(dihydrolipoyl)lysine + NAD+ <=> Enzyme N6-(lipoyl)lysine + NADH + H+ (R07618, EC 1.8.1.4). Catalysed by dihydrolipoyl dehydrogenase: dld.
(8) From the product of step 6: Glutaryl-CoA => Crotonoyl-CoA. Glutaryl-CoA + Electron-transferring flavoprotein <=> Crotonoyl-CoA + Reduced electron-transferring flavoprotein + CO2 (R02488, EC 1.3.8.6). Catalysed by glutaryl-CoA dehydrogenase: gcdhb (113575174).
(9) Crotonoyl-CoA => (S)-3-Hydroxybutanoyl-CoA. (S)-3-Hydroxybutanoyl-CoA <=> Crotonoyl-CoA + H2O (R03026, EC 4.2.1.17). Catalysed by enoyl-CoA hydratase: echs1 (113582079); enoyl-CoA hydratase / 3-hydroxyacyl-CoA dehydrogenase / 3,2-trans-enoyl-CoA isomerase: ehhadh (113574639); enoyl-CoA hydratase / long-chain 3-hydroxyacyl-CoA dehydrogenase: 113586544, 113586545, hadhaa (113591046).
(10) (S)-3-Hydroxybutanoyl-CoA <=> Acetoacetyl-CoA. (S)-3-Hydroxybutanoyl-CoA + NAD+ <=> Acetoacetyl-CoA + NADH + H+ (R01975, EC 1.1.1.35). Catalysed by 3-hydroxyacyl-CoA dehydrogenase: hadh (113591283); enoyl-CoA hydratase / 3-hydroxyacyl-CoA dehydrogenase / 3,2-trans-enoyl-CoA isomerase: ehhadh.

Further reactions
  Acetoacetyl-CoA => Acetyl-CoA. 2 Acetyl-CoA <=> CoA + Acetoacetyl-CoA (R00238, EC 2.3.1.9). Catalysed by acetyl-CoA C-acetyltransferase: acat2 (113570489), acat1 (113580722).
  L-Pipecolate => (S)-2,3,4,5-Tetrahydropyridine-2-carboxylate. L-Pipecolate + Oxygen <=> (S)-2,3,4,5-Tetrahydropyridine-2-carboxylate + Hydrogen peroxide (R02204, EC 1.5.3.7). Catalysed by sarcosine oxidase / L-pipecolate oxidase: pipox (113569729).
  Protein lysine => Procollagen 5-hydroxy-L-lysine. Protein lysine + 2-Oxoglutarate + Oxygen <=> Procollagen 5-hydroxy-L-lysine + Succinate + CO2 (R03376, EC 1.14.11.4). Catalysed by procollagen-lysine,2-oxoglutarate 5-dioxygenase 1: plod1a (113578186); procollagen-lysine,2-oxoglutarate 5-dioxygenase 2: plod2 (113582141); lysyl hydroxylase/galactosyltransferase/glucosyltransferase: 113568782.
  Procollagen 5-hydroxy-L-lysine => 5-(D-Galactosyloxy)-L-lysine-procollagen. UDP-alpha-D-galactose + Procollagen 5-hydroxy-L-lysine <=> UDP + 5-(D-Galactosyloxy)-L-lysine-procollagen (R03380, EC 2.4.1.50). Catalysed by collagen beta-1,O-galactosyltransferase: colgalt2a (113570079), cercam (113575937), colgalt1a (113581857), colgalt1b (113582846); lysyl hydroxylase/galactosyltransferase/glucosyltransferase: 113568782.
  L-Hydroxylysine => 5-Phosphooxy-L-lysine. GTP + L-Hydroxylysine <=> GDP + 5-Phosphooxy-L-lysine (R03378, EC 2.7.1.81). Catalysed by hydroxylysine kinase: hykk.2 (113575413).
  5-Phosphooxy-L-lysine => L-2-Aminoadipate 6-semialdehyde. 5-Phosphooxy-L-lysine + H2O <=> L-2-Aminoadipate 6-semialdehyde + Ammonia + Orthophosphate (R10270, EC 4.2.3.134). Catalysed by 5-phosphonooxy-L-lysine phospho-lyase: phykpl (113579438).
  Protein lysine => Protein N6-methyl-L-lysine. Protein lysine + S-Adenosyl-L-methionine <=> Protein N6-methyl-L-lysine + S-Adenosyl-L-homocysteine (R03875, EC 2.1.1.354, 2.1.1.355, 2.1.1.356, 2.1.1.357, 2.1.1.359, 2.1.1.360, 2.1.1.361, 2.1.1.364, 2.1.1.367, 2.1.1.370, 2.1.1.371, 2.1.1.60). Catalysed by [histone H3]-lysine9 N-methyltransferase (ecotropic virus integration site 1 protein): mecom (113568060); [histone H3]-lysine4 N-trimethyltransferase ASH1L: 113570594, ash1l (113572615); [histone H3]-lysine4 N-trimethyltransferase MLL1: kmt2a (113579441); [histone H3]-lysine4 N-trimethyltransferase MLL2: kmt2d (113584431); [histone H3]-lysine4 N-trimethyltransferase MLL3: kmt2cb (113570107), kmt2ca (113589795); [histone H3]-lysine4 N-trimethyltransferase MLL5: kmt2e (113569424); [histone H3]-lysine9 N-trimethyltransferase SUV39H: suv39h1a (113579097), suv39h1b (113581117); [histone H3]-lysine9 N-trimethyltransferase EHMT: ehmt1b (113573424), ehmt1a (113577937), ehmt2 (113590720); [histone H3]-lysine4 N-trimethyltransferase SETD1: setd1a (113580885), setd1bb (113588670), setd1ba (113589255); [histone H3]-lysine36 N-trimethyltransferase: setd2 (113570706); [histone H3]-lysine36 N-dimethyltransferase NSD2: nsd2 (113589677); [histone H3]-lysine4 N-dimethyltransferase / [histone H3]-lysine27 N-dimethyltransferase: nsd3 (113582471); [histone H3]-lysine4/36 N-trimethyltransferase SMYD: smyd1b (113571052), smyd3 (113571119), smyd2a (113583664), smyd1a (113583947), 113590783; [histone H3]-lysine79 N-trimethyltransferase: dot1l (113582386); [histone H4]-lysine20 N-methyltransferase SETD8: kmt5ab (113581614), kmt5aa (113584033); [histone H3]-lysine27 N-trimethyltransferase EZH2: ezh2 (113589064); [histone H3]-lysine4 N-methyltransferase: setd7 (113581529); [histone H3]-lysine9 N-trimethyltransferase PRDM2: prdm2a (113572095), prdm2b (113573081); [histone H3]-lysine36 N-dimethyltransferase SETMAR: setmar (113578936); [histone H3]-lysine4 N-trimethyltransferase MLL4: kmt2ba (113572597), kmt2bb (113586392); [histone H3]-lysine36 N-dimethyltransferase NSD1: nsd1b (113571257), nsd1a (113586032); [histone H3]-lysine27 N-trimethyltransferase EZH1: ezh1 (113590056); [histone H3]-lysine9 N-trimethyltransferase SETDB2: setdb2 (113576968); calmodulin-lysine N-methyltransferase: camkmt (113578380); [histone H4]-lysine20 N-methyltransferase PRDM6: prdm6 (113571045); [histone H3]-lysine4 N-trimethyltransferase PRDM7/9: 113567955, prdm9 (113574275); [histone H3]-lysine9 N-methyltransferase: prdm16 (113578193).
  Protein N6-methyl-L-lysine => Protein N6,N6-dimethyl-L-lysine. S-Adenosyl-L-methionine + Protein N6-methyl-L-lysine <=> S-Adenosyl-L-homocysteine + Protein N6,N6-dimethyl-L-lysine (R04866, EC 2.1.1.354, 2.1.1.355, 2.1.1.356, 2.1.1.357, 2.1.1.359, 2.1.1.360, 2.1.1.362, 2.1.1.370, 2.1.1.371, 2.1.1.60). Catalysed by [histone H3]-lysine4 N-trimethyltransferase ASH1L: 113570594, ash1l; [histone H3]-lysine4 N-trimethyltransferase MLL1: kmt2a; [histone H3]-lysine4 N-trimethyltransferase MLL2: kmt2d; [histone H3]-lysine4 N-trimethyltransferase MLL3: kmt2cb, kmt2ca; [histone H3]-lysine4 N-trimethyltransferase MLL5: kmt2e; [histone H3]-lysine9 N-trimethyltransferase SUV39H: suv39h1a, suv39h1b; [histone H3]-lysine9 N-trimethyltransferase EHMT: ehmt1b, ehmt1a, ehmt2; [histone H3]-lysine4 N-trimethyltransferase SETD1: setd1a, setd1bb, setd1ba; [histone H3]-lysine36 N-trimethyltransferase: setd2; [histone H3]-lysine36 N-dimethyltransferase NSD2: nsd2; [histone H3]-lysine4 N-dimethyltransferase / [histone H3]-lysine27 N-dimethyltransferase: nsd3; [histone H3]-lysine4/36 N-trimethyltransferase SMYD: smyd1b, smyd3, smyd2a, smyd1a, 113590783; [histone H3]-lysine79 N-trimethyltransferase: dot1l; [histone H4]-N-methyl-L-lysine20 N-methyltransferase: kmt5b (113573589), 113575774; [histone H3]-lysine27 N-trimethyltransferase EZH2: ezh2; [histone H3]-lysine9 N-trimethyltransferase PRDM2: prdm2a, prdm2b; [histone H3]-lysine36 N-dimethyltransferase SETMAR: setmar; [histone H3]-lysine4 N-trimethyltransferase MLL4: kmt2ba, kmt2bb; [histone H3]-lysine36 N-dimethyltransferase NSD1: nsd1b, nsd1a; [histone H3]-lysine27 N-trimethyltransferase EZH1: ezh1; [histone H3]-lysine9 N-trimethyltransferase SETDB2: setdb2; calmodulin-lysine N-methyltransferase: camkmt; [histone H3]-lysine4 N-trimethyltransferase PRDM7/9: 113567955, prdm9.
  Protein N6,N6-dimethyl-L-lysine => Protein N6,N6,N6-trimethyl-L-lysine. S-Adenosyl-L-methionine + Protein N6,N6-dimethyl-L-lysine <=> S-Adenosyl-L-homocysteine + Protein N6,N6,N6-trimethyl-L-lysine (R04867, EC 2.1.1.354, 2.1.1.355, 2.1.1.356, 2.1.1.359, 2.1.1.360, 2.1.1.366, 2.1.1.60). Catalysed by [histone H3]-lysine4 N-trimethyltransferase ASH1L: 113570594, ash1l; [histone H3]-lysine4 N-trimethyltransferase MLL1: kmt2a; [histone H3]-lysine4 N-trimethyltransferase MLL2: kmt2d; [histone H3]-lysine4 N-trimethyltransferase MLL3: kmt2cb, kmt2ca; [histone H3]-lysine4 N-trimethyltransferase MLL5: kmt2e; [histone H3]-lysine9 N-trimethyltransferase SUV39H: suv39h1a, suv39h1b; [histone H3]-lysine9 N-trimethyltransferase EHMT: ehmt1b, ehmt1a, ehmt2; [histone H3]-N6,N6-dimethyl-lysine9 N-methyltransferase: setdb1b (113570608), setdb1a (113572599); [histone H3]-lysine4 N-trimethyltransferase SETD1: setd1a, setd1bb, setd1ba; [histone H3]-lysine36 N-trimethyltransferase: setd2; [histone H3]-lysine36 N-dimethyltransferase NSD2: nsd2; [histone H3]-lysine4 N-dimethyltransferase / [histone H3]-lysine27 N-dimethyltransferase: nsd3; [histone H3]-lysine4/36 N-trimethyltransferase SMYD: smyd1b, smyd3, smyd2a, smyd1a, 113590783; [histone H3]-lysine79 N-trimethyltransferase: dot1l; [histone H3]-lysine27 N-trimethyltransferase EZH2: ezh2; [histone H3]-lysine9 N-trimethyltransferase PRDM2: prdm2a, prdm2b; [histone H3]-lysine4 N-trimethyltransferase MLL4: kmt2ba, kmt2bb; [histone H3]-lysine36 N-dimethyltransferase NSD1: nsd1b, nsd1a; [histone H3]-lysine27 N-trimethyltransferase EZH1: ezh1; [histone H3]-lysine9 N-trimethyltransferase SETDB2: setdb2; calmodulin-lysine N-methyltransferase: camkmt; [histone H3]-lysine4 N-trimethyltransferase PRDM7/9: 113567955, prdm9.
  N6,N6,N6-Trimethyl-L-lysine => (3S)-3-Hydroxy-N6,N6,N6-trimethyl-L-lysine. N6,N6,N6-Trimethyl-L-lysine + 2-Oxoglutarate + Oxygen <=> (3S)-3-Hydroxy-N6,N6,N6-trimethyl-L-lysine + Succinate + CO2 (R03451, EC 1.14.11.8). Catalysed by trimethyllysine dioxygenase: tmlhe (113571246).
  4-Trimethylammoniobutanal => 4-Trimethylammoniobutanoate. 4-Trimethylammoniobutanal + NAD+ + H2O <=> 4-Trimethylammoniobutanoate + NADH + H+ (R03283, EC 1.2.1.3, 1.2.1.47). Catalysed by aldehyde dehydrogenase (NAD+): 113569715, aldh3a2a (113569716), aldh16a1 (113580269), aldh3a2b (113583152), aldh2 (113589456); aldehyde dehydrogenase family 9 member A1: aldh9a1b (113570097), aldh9a1a.1 (113581120); aldehyde dehydrogenase family 7 member A1: aldh7a1.
  4-Trimethylammoniobutanoate => Carnitine. 4-Trimethylammoniobutanoate + 2-Oxoglutarate + Oxygen <=> Carnitine + Succinate + CO2 (R02397, EC 1.14.11.1). Catalysed by gamma-butyrobetaine dioxygenase: bbox1 (113574097).

Compounds on the reference map, across all species
Acetyl-CoA; 2-Oxoglutarate; Glycine; Succinate; L-Lysine; Thiamin diphosphate; Butanoyl-CoA; Acetoacetate; 2-Oxoadipate; Acetoacetyl-CoA; L-Pipecolate; 5-Aminopentanoate; N6-(L-1,3-Dicarboxypropyl)-L-lysine; (S)-2,3,4,5-Tetrahydropyridine-2-carboxylate; Carnitine; Glutarate; Glutaryl-CoA; D-Lysine; Crotonoyl-CoA; L-2-Aminoadipate; 5-Aminopentanamide; (R)-2-Hydroxyglutarate; (3S)-3,6-Diaminohexanoate; (S)-3-Hydroxybutanoyl-CoA; 4-Trimethylammoniobutanal; 4-Trimethylammoniobutanoate; (3S,5S)-3,5-Diaminohexanoate; Procollagen 5-hydroxy-L-lysine; (3S)-3-Hydroxy-N6,N6,N6-trimethyl-L-lysine; Cadaverine; Protein lysine; N6-Acetyl-L-lysine; 5-Acetamidopentanoate; (S)-2-Hydroxyglutarate; 6-Amino-2-oxohexanoate; 5-Oxopentanoate; 5-Phosphooxy-L-lysine; (S)-5-Amino-3-oxohexanoic acid; N6,N6,N6-Trimethyl-L-lysine; D-Lysopine; L-2-Aminoadipate 6-semialdehyde; Delta1-Piperideine-2-carboxylate; 5-(D-Galactosyloxy)-L-lysine-procollagen; (2R,5S)-2,5-Diaminohexanoate; L-3-Aminobutyryl-CoA; Protein N6-methyl-L-lysine; Protein N6,N6-dimethyl-L-lysine; Protein N6,N6,N6-trimethyl-L-lysine; 6-Acetamido-2-oxohexanoate; 2-Amino-5-oxohexanoate; [Dihydrolipoyllysine-residue succinyltransferase] S-glutaryldihydrolipoyllysine; 5-Aminopentanal; Enzyme N6-(lipoyl)lysine; Enzyme N6-(dihydrolipoyl)lysine; L-Hydroxylysine; 4-Carboxy-1-hydroxybutyryl-ThPP

Modules complete in this genome
  Lysine degradation, lysine => saccharopine => acetoacetyl-CoA (M00032)

Related pathways
  Citrate cycle (TCA cycle); Biotin metabolism
